MapMan bin: Protein biosynthesis > ribosome biogenesis > small ribosomal subunit (SSU) > SSU proteome > component RPS18
Species: Panicum hallii
Database: MapMan bin assignment (PLAZA 5.0)
Identifier: 17.1.3.1.20
Parent bin: Protein biosynthesis > ribosome biogenesis > small ribosomal subunit (SSU) > SSU proteome

Genes assigned to this bin (2):
- Pahal.2G040300
- Pahal.9G054800
